PpGpp biosynthesis in Corynebacterium gallinarum

Class: Purine metabolism. Proteins placed by automatic annotation (unreviewed entries).

Sub-pathway: ppGpp from GTP
Step 1 of 2: GTP diphosphokinase (EC 2.7.6.5). Genes: H9627_08250 (A0A8I0HQ84)
  GTP + ATP = guanosine 3'-diphosphate 5'-triphosphate + AMP [RHEA:22088]
